Organism: Methylacidimicrobium cyclopophantes. Proteins placed by automatic annotation (unreviewed entries).

Other members. Genes: treZ/glgZ (MAMC_01215, A0A5E6MCT0)

Pathway: trehalose biosynthesis (glycan biosynthesis) in Methylacidimicrobium cyclopophantes.
